One subsystem of AGORA2 Prevotella timonensis 4401737, a genome-scale metabolic model of Prevotella timonensis 4401737, version 2.01: 7 reactions and 10 genes.
Reactions are grouped by the subsystem they have in other AGORA2 strains.

reaction | equation | compartment | EC | gene rule | PMID
arabinose-5-phosphate isomerase | D-ribulose 5-phosphate(2-) <=> D-Arabinose 5-phosphate | cytoplasm | 5.3.1.13 | g.207241.CDS.2398 | -
L-arabinose isomerase | L-arabinose <=> L-Ribulose | cytoplasm | 5.3.1.4 | g.207241.CDS.240 or g.207241.CDS.2458 | -
D ribose aldose ketose isomerase | D-ribose <=> D-ribulose | cytoplasm | - | g.207241.CDS.885 | -
L-ribulose-5-phosphate 3-epimerase | L-Ribulose 5-phosphate <=> L-Xylulose 5-phosphate | cytoplasm | - | g.207241.CDS.1849 or g.207241.CDS.1273 | -
L-ribulose-phosphate 4-epimerase | L-Ribulose 5-phosphate <=> D-xylulose 5-phosphate(2-) | cytoplasm | 5.1.3.4 | g.207241.CDS.43 | -
UDPglucoseNAD+ oxidoreductase | H2O + 2 NAD+ + UDPglucose <=> 3 H+ + 2 NADH + UDP-D-glucuronate | cytoplasm | 1.1.1.22 | g.207241.CDS.1408 or g.207241.CDS.87 | -
xylose isomerase | aldehydo-D-xylose <=> D-xylulose | cytoplasm | 5.3.1.5 | g.207241.CDS.2302 | -

Genes: g.207241.CDS.2398, g.207241.CDS.240, g.207241.CDS.2458, g.207241.CDS.885, g.207241.CDS.1849, g.207241.CDS.1273, g.207241.CDS.43, g.207241.CDS.1408, g.207241.CDS.87, g.207241.CDS.2302

Subsystem: Pentose and glucuronate interconversions